(S)-allantoin degradation in Metapseudomonas lalkuanensis

Class: Nitrogen metabolism. Proteins placed by automatic annotation (unreviewed entries).

Member: ureidoglycolate lyase (EC 4.3.2.3). Genes: allA (FXN65_19065, A0A5J6QNL0)
  (S)-ureidoglycolate = urea + glyoxylate [RHEA:11304]
